A KEGG organism pathway
Organism: Corynebacterium auriscanis (Prokaryotes > Bacteria > Actinomycetota > Corynebacterium)
Projected from a reference pathway through KEGG orthologs, so not all of it need apply to this organism.
Only part of this genome's gene assignments is listed here.

## Genes
  icd (CAURIC_09205): isocitrate dehydrogenase [K00031; EC 1.1.1.42]
  mmgC4 (CAURIC_10425): acyl-CoA oxidase [K00232; EC 1.3.3.6]
  CAURIC_03510: Long-chain-fatty-acid--CoA ligase FadD15 [K01897; EC 6.2.1.3]
  katE (CAURIC_08325): catalase [K03781; EC 1.11.1.6]
  sodA (CAURIC_00905): superoxide dismutase, Fe-Mn family [K04564; EC 1.15.1.1]

Name of this pathway: Peroxisome - Corynebacterium auriscanis
KEGG pathway caus04146
Class: Cellular Processes > Transport and catabolism
